A KEGG organism pathway
Organism: Corynebacterium aquatimens (Prokaryotes > Bacteria > Actinomycetota > Corynebacterium)
The steps and any description are KEGG's general ones. This genome's genes are matched to them by orthology.

Interactions and regulation (reference wiring, genes placed by orthology)
  Key: -> activation, -| inhibition, => induced expression, =| repressed expression, --- binding, -+- dissociation, ..> indirect effect, -/- lost interaction, ... state change.
  iscS2 -> sseA/CAQUA_10135 [TST]

Genes
  iscS2 (CAQUA_06815): Cysteine desulfurase [K04487; EC 2.8.1.7]
  sseA (CAQUA_09315): Putative thiosulfate sulfurtransferase SseA [K01011; EC 2.8.1.1, 2.8.1.2]
  CAQUA_10135: Thiosulfate sulfurtransferase [K01011; EC 2.8.1.1, 2.8.1.2]
  mnmA (CAQUA_06795): tRNA-specific 2-thiouridylase MnmA [K00566; EC 2.8.1.13]

Name of this pathway: Sulfur relay system - Corynebacterium aquatimens
KEGG pathway caqm04122
Class: Genetic Information Processing > Folding, sorting and degradation
